Coenzyme metabolism > tetrapyrrol biosynthesis > protoporphyrin IX formation > coproporphyrinogen III oxidase activities > oxygen-dependent coproporphyrinogen III oxidase (HemF)
Prasinoderma coloniale, MapMan bin assignment (PLAZA 5.0)

Identifier: 7.12.4.2.1
Parent bin: Coenzyme metabolism > tetrapyrrol biosynthesis > protoporphyrin IX formation > coproporphyrinogen III oxidase activities

Genes assigned to this bin (2):
- PRCOL_00002331
- PRCOL_00006910
